Organism: Lactuca sativa
Source: MapMan bin assignment (PLAZA 5.0)

Genes assigned to this bin (1):
- Lsat_1_v5_gn_6_67180

MapMan bin: External stimuli response > virus > tobamovirus multiplication > replication host factor (TOM2B)
Identifier: 26.11.2.3
Parent bin: External stimuli response > virus > tobamovirus multiplication
